Protein processing in endoplasmic reticulum - Sulfurimonas marina
KEGG pathway smax04141
Organism: Sulfurimonas marina (Prokaryotes > Bacteria > Campylobacterota > Sulfurimonas)
The steps and any description are KEGG's general ones. This genome's genes are matched to them by orthology.
Only part of this genome's gene assignments is listed here.
Class: Genetic Information Processing > Folding, sorting and degradation

The endoplasmic reticulum (ER) is a subcellular organelle where proteins are folded with the help of lumenal chaperones. Newly synthesized peptides enter the ER via the sec61 pore and are glycosylated. Correctly folded proteins are packaged into transport vesicles that shuttle them to the Golgi complex. Misfolded proteins are retained within the ER lumen in complex with molecular chaperones. Proteins that are terminally misfolded bind to BiP and are directed toward degradation through the proteasome in a process called ER-associated degradation (ERAD). Accumulation of misfolded proteins in the ER causes ER stress and activates a signaling pathway called the unfolded protein response (UPR). In certain severe situations, however, the protective mechanisms activated by the UPR are not sufficient to restore normal ER function and cells die by apoptosis.

## Genes
* htpG (FJR03_07315): molecular chaperone HtpG [K04079]
* FJR03_04840: Hsp20/alpha crystallin family protein [K13993]
